Tyrosine metabolism in Acidovorax konjaci DSM 7481
Subsystem of EMBL GEMs Acidovorax konjaci DSM 7481, a genome-scale metabolic model of Acidovorax konjaci DSM 7481. It holds 7 reactions and 7 genes.
The model file names no subsystems; reactions are grouped by the subsystem or pathway that their identifiers have in BiGG, VMH, KEGG or MetaCyc, so a group may be only a fragment of its pathway.

1. 4 Hydroxyphenylpyruvateoxygen oxidoreductase, EC 1.13.11.27
   3-(4-Hydroxyphenyl)pyruvate + O2 → CO2 + Homogentisate  (cytosol)
   Genes: WP_092952476.1

2. Homogentisateoxygen 1 2 oxidoreductase  decyclizing, EC 1.13.11.5
   O2 + Homogentisate → H+ + 4 Maleylacetoacetate  (cytosol)

3. Maleylacetoacetate isomerase, EC 5.2.1.2
   4 Maleylacetoacetate → 4 Fumarylacetoacetate  (cytosol)
   Genes: WP_092953666.1

4. Fumarylacetoacetase, EC 3.7.1.2
   H2O + 4 Fumarylacetoacetate → Acetoacetate + Fumarate + H+  (cytosol)

5. 4 carboxy 2 hydroxymuconate 6 semialdehyde dehydrogenase, EC 1.2.1.60
   H2O + NAD+ + 2-Hydroxy-5-carboxymethylmuconate-Semialdehyde → 2 H+ + NADH + 5-Carboxymethyl-2-hydroxymuconate  (cytosol)

6. 2-hydroxyhepta-2,4-diene-1,7-dioate isomerase
   2-Hydroxyhepta-2-4-dienedioate ⇌ 2-Oxohept-3-ene-1,7-dioate  (cytosol)
   Genes: WP_092951047.1 or WP_092951518.1 or WP_092952301.1 or WP_092953669.1

7. 2-oxo-hept-3-ene-1,7-dioate hydratase, EC 4.2.1.-
   H2O + 2-Oxohept-3-ene-1,7-dioate → 2,4-Dihydroxyhept-2-enedioate  (cytosol)
   Genes: WP_092952299.1